Non-phosphorylated Entner-Doudoroff pathway in Tardiphaga robiniae 581

Genome GCF_014189415.1 (Alphaproteobacteria); 9 of 11 orthologous groups present.

- Gdh, Glucose 1-dehydrogenase (COG1063; EC 1.1.1.47): HB776_RS17325 (WP_184519830.1, 358 aa)
  (1) D-glucose + NADP(+) = D-glucono-1,5-lactone + NADPH + H(+). (2) D-glucose + NAD(+) = D-glucono-1,5-lactone + NADH + H(+)
- Gld, Glucose 1-dehydrogenase (COG2303; EC 1.1.5.9): HB776_RS13685 (WP_184518481.1, 539 aa), HB776_RS21810 (WP_184512244.1, 527 aa), HB776_RS25810 (WP_184512863.1, 545 aa)
  a quinone + D-glucose = D-glucono-1,5-lactone + a quinol
- Gnl, Gluconolactonase (COG3386; EC 3.1.1.17): HB776_RS01780 (WP_184514589.1, 311 aa), HB776_RS03920 (WP_184515354.1, 319 aa), HB776_RS13965 (WP_244628590.1, 341 aa), HB776_RS17760 (WP_184511760.1, 548 aa)
  D-glucono-1,5-lactone + H2O = D-gluconate + H(+)
- GntK, Gluconate kinase (COG3265; EC 2.7.1.12): HB776_RS01495 (WP_184519291.1, 159 aa)
  D-gluconate + ATP = 6-phospho-D-gluconate + ADP + H(+)
- Gad, Gluconate dehydratase (COG4948; EC 4.2.1.39): HB776_RS03975 (WP_184519375.1, 470 aa), HB776_RS13475 (WP_184518390.1, 391 aa), HB776_RS14545 (WP_184519766.1, 323 aa), HB776_RS17410 (WP_276511289.1, 282 aa), HB776_RS17755 (WP_184511759.1, 371 aa), HB776_RS25320 (WP_184512731.1, 387 aa), HB776_RS31995 (WP_276511332.1, 83 aa)
  D-gluconate = 2-dehydro-3-deoxy-D-gluconate + H2O
- CutA, Glyceraldehyde dehydrogenase large chain (COG1529; EC 1.2.99.8): HB776_RS02450 (WP_184514774.1, 724 aa), HB776_RS03515 (WP_184515161.1, 765 aa), HB776_RS04730 (WP_210291566.1, 757 aa), HB776_RS04855 (WP_184515656.1, 770 aa), HB776_RS04865 (WP_184515659.1, 784 aa), HB776_RS08225 (WP_184516753.1, 924 aa), HB776_RS10830 (WP_184517604.1, 790 aa), HB776_RS14810 (WP_184518904.1, 775 aa), HB776_RS14870 (WP_184518922.1, 868 aa), HB776_RS15300 (WP_184519080.1, 764 aa), HB776_RS15590 (WP_244628606.1, 734 aa), HB776_RS16290 (WP_184511561.1, 724 aa), HB776_RS16705 (WP_184511619.1, 751 aa), HB776_RS21780 (WP_184512241.1, 793 aa), HB776_RS25665 (WP_184512819.1, 790 aa), HB776_RS26040 (WP_184512923.1, 784 aa)
  D-glyceraldehyde + A + H2O = (R)-glycerate + AH2 + H(+)
- CutB, Glyceraldehyde dehydrogenase medium chain (COG1319; EC 1.2.99.8): HB776_RS04725 (WP_184515621.1, 328 aa), HB776_RS04870 (WP_276511316.1, 285 aa), HB776_RS13225 (WP_120292718.1, 268 aa), HB776_RS14865 (WP_184518919.1, 273 aa), HB776_RS15310 (WP_184519086.1, 292 aa), HB776_RS16710 (WP_184511620.1, 337 aa), HB776_RS21775 (WP_184512240.1, 277 aa), HB776_RS25655 (WP_184512815.1, 287 aa), HB776_RS26035 (WP_093758043.1, 266 aa)
  D-glyceraldehyde + A + H2O = (R)-glycerate + AH2 + H(+)
- CutC, Glyceraldehyde dehydrogenase small chain (COG2080; EC 1.2.99.8): HB776_RS02445 (WP_184514772.1, 151 aa), HB776_RS04720 (WP_093759142.1, 168 aa), HB776_RS04860 (WP_089267129.1, 159 aa), HB776_RS08220 (WP_184516750.1, 176 aa), HB776_RS11920 (WP_184517891.1, 154 aa), HB776_RS13230 (WP_089264990.1, 161 aa), HB776_RS14870 (WP_184518922.1, 868 aa), HB776_RS15305 (WP_184519083.1, 165 aa), HB776_RS15585 (WP_184519199.1, 153 aa), HB776_RS16295 (WP_093756882.1, 149 aa), HB776_RS16715 (WP_244628274.1, 169 aa), HB776_RS21770 (WP_184512239.1, 400 aa), HB776_RS25660 (WP_184512817.1, 170 aa), HB776_RS26045 (WP_068737631.1, 161 aa)
  D-glyceraldehyde + A + H2O = (R)-glycerate + AH2 + H(+)
- GckA, Glycerate 2-kinase (COG2379; EC 2.7.1.165): HB776_RS15955 (WP_184511521.1, 426 aa)
  (R)-glycerate + ATP = (2R)-2-phosphoglycerate + ADP + H(+)
Not found in this genome: GntF (COG1070), GarK (COG1929)
